Cysteine and methionine metabolism - Abiotrophia defectiva
KEGG pathway adc00270
Organism: Abiotrophia defectiva (Prokaryotes > Bacteria > Bacilli > Abiotrophia)
Projected from a reference pathway through KEGG orthologs, so not all of it need apply to this organism.
Only part of this genome's gene assignments is listed here.
Class: Metabolism > Amino acid metabolism

[Methionine biosynthesis, aspartate => homoserine => methionine (module M00017, complete in this genome)]
1. L-Aspartate => 4-Phospho-L-aspartate. ATP + L-Aspartate <=> ADP + 4-Phospho-L-aspartate (R00480, EC 2.7.2.4). Catalysed by aspartate kinase: FOC79_05900.
2. 4-Phospho-L-aspartate => L-Aspartate 4-semialdehyde. L-Aspartate 4-semialdehyde + Orthophosphate + NADP+ <=> 4-Phospho-L-aspartate + NADPH + H+ (R02291, EC 1.2.1.11). Catalysed by aspartate-semialdehyde dehydrogenase: FOC79_00690.
3. L-Aspartate 4-semialdehyde <=> L-Homoserine. L-Homoserine + NAD+ <=> L-Aspartate 4-semialdehyde + NADH + H+ (R01773, EC 1.1.1.3). Catalysed by homoserine dehydrogenase: FOC79_05905. Alternatively: L-Homoserine + NADP+ <=> L-Aspartate 4-semialdehyde + NADPH + H+ (R01775, EC 1.1.1.3). Catalysed by homoserine dehydrogenase: FOC79_05905.
4. L-Homoserine <=> O-Succinyl-L-homoserine. Succinyl-CoA + L-Homoserine <=> CoA + O-Succinyl-L-homoserine (R01777, EC 2.3.1.46). Catalysed by homoserine O-succinyltransferase/O-acetyltransferase: metA (FOC79_02625).
5. O-Succinyl-L-homoserine => L-Cystathionine. O-Succinyl-L-homoserine + L-Cysteine <=> L-Cystathionine + Succinate (R03260, EC 2.5.1.48). Catalysed by cystathionine gamma-synthase: FOC79_02670.
6. From the product of step 3: L-Homoserine => O-Phospho-L-homoserine. ATP + L-Homoserine <=> ADP + O-Phospho-L-homoserine (R01771, EC 2.7.1.39). Catalysed by homoserine kinase: FOC79_05910.
7. O-Phospho-L-homoserine => L-Cystathionine. Reaction R13363.
8. L-Cystathionine => L-Homocysteine. L-Cystathionine + H2O <=> L-Homocysteine + Ammonia + Pyruvate (R01286, EC 4.4.1.13). Catalysed by cysteine-S-conjugate beta-lyase: FOC79_08450.
9. L-Homocysteine => L-Methionine. 5-Methyltetrahydropteroyltri-L-glutamate + L-Homocysteine <=> Tetrahydropteroyltri-L-glutamate + L-Methionine (R04405, EC 2.1.1.14). Catalysed by 5-methyltetrahydropteroyltriglutamate--homocysteine methyltransferase: metE (FOC79_07415).

[Cysteine biosynthesis, serine => cysteine (module M00021, complete in this genome)]
1. L-Serine <=> O-Acetyl-L-serine. L-Serine + Acetyl-CoA <=> O-Acetyl-L-serine + CoA (R00586, EC 2.3.1.30). Catalysed by serine O-acetyltransferase: FOC79_02180.
2. O-Acetyl-L-serine + Hydrogen sulfide => L-Cysteine. O-Acetyl-L-serine + Hydrogen sulfide <=> L-Cysteine + Acetate (R00897, EC 2.5.1.47). Catalysed by cysteine synthase: FOC79_02175.

[Cysteine biosynthesis, methionine => cysteine (module M00609, partly present)]
1. L-Methionine => S-Adenosyl-L-methionine. Orthophosphate + Diphosphate + S-Adenosyl-L-methionine <=> ATP + L-Methionine + H2O (R00177, EC 2.5.1.6). Catalysed by S-adenosylmethionine synthetase: FOC79_02055.
2. S-Adenosyl-L-methionine => S-Adenosyl-L-homocysteine. Reaction R10404.
3. S-Adenosyl-L-homocysteine => S-Ribosyl-L-homocysteine. S-Adenosyl-L-homocysteine + H2O <=> S-Ribosyl-L-homocysteine + Adenine (R00194, EC 3.2.2.9). Catalysed by adenosylhomocysteine nucleosidase: mtnN (FOC79_06305), FOC79_07850.
4. S-Ribosyl-L-homocysteine => L-Homocysteine. S-Ribosyl-L-homocysteine <=> (S)-4,5-Dihydroxypentane-2,3-dione + L-Homocysteine (R01291, EC 4.4.1.21). Catalysed by S-ribosylhomocysteine lyase: FOC79_01395.
5. L-Homocysteine => L-Cystathionine. Reaction R10305.
6. L-Cystathionine <=> L-Cysteine. Reaction R01001.

[Further reactions]
  5'-Methylthioadenosine => 5-Methylthio-D-ribose. 5'-Methylthioadenosine + H2O <=> Adenine + 5-Methylthio-D-ribose (R01401, EC 3.2.2.9). Catalysed by adenosylhomocysteine nucleosidase: mtnN, FOC79_07850.
  5'-Methylthioadenosine => S-Methyl-5-thio-D-ribose 1-phosphate. 5'-Methylthioadenosine + Orthophosphate <=> Adenine + S-Methyl-5-thio-D-ribose 1-phosphate (R01402, EC 2.4.2.28). Catalysed by purine-nucleoside/S-methyl-5'-thioadenosine phosphorylase / adenosine deaminase: FOC79_01565.
  S-Adenosyl-L-methionine => S-Adenosyl-L-homocysteine. S-Adenosyl-L-methionine + DNA cytosine <=> S-Adenosyl-L-homocysteine + 5-Methylcytosine in DNA (R04858, EC 2.1.1.37). Catalysed by DNA (cytosine-5)-methyltransferase 1: FOC79_05810, dcm (FOC79_05845).
  L-Homoserine => O-Acetyl-L-homoserine. Acetyl-CoA + L-Homoserine <=> CoA + O-Acetyl-L-homoserine (R01776, EC 2.3.1.31). Catalysed by homoserine O-succinyltransferase/O-acetyltransferase: metA.
  O-Acetyl-L-homoserine => L-Homocysteine. O-Acetyl-L-homoserine + Thiosulfate + Thioredoxin + H+ <=> L-Homocysteine + Sulfite + Thioredoxin disulfide + Acetate (R02026). Catalysed by cystathionine gamma-synthase: FOC79_02670.
  O-Acetyl-L-homoserine => L-Cystathionine. O-Acetyl-L-homoserine + L-Cysteine <=> L-Cystathionine + Acetate (R03217, EC 2.5.1.48). Catalysed by cystathionine gamma-synthase: FOC79_02670.
  O-Succinyl-L-homoserine => 2-Oxobutanoate. O-Succinyl-L-homoserine + H2O <=> 2-Oxobutanoate + Succinate + Ammonia (R00999, EC 2.5.1.48). Catalysed by cystathionine gamma-synthase: FOC79_02670.
  2-Oxobutanoate <=> (S)-2-Aminobutanoate. (S)-2-Aminobutanoate + 2-Oxoglutarate <=> 2-Oxobutanoate + L-Glutamate (R10991, EC 2.6.1.42). Catalysed by branched-chain amino acid aminotransferase: FOC79_01665.
  O-Succinyl-L-homoserine => L-Homocysteine. O-Succinyl-L-homoserine + Hydrogen sulfide <=> L-Homocysteine + Succinate (R01288, EC 2.5.1.48). Catalysed by cystathionine gamma-synthase: FOC79_02670.
  L-Cysteine <=> Pyruvate. L-Cysteine + H2O <=> Hydrogen sulfide + Pyruvate + Ammonia (R00782, EC 4.4.1.13). Catalysed by cysteine-S-conjugate beta-lyase: FOC79_08450.
  3-Sulfino-L-alanine => 3-Sulfinylpyruvate. 3-Sulfino-L-alanine + 2-Oxoglutarate <=> 3-Sulfinylpyruvate + L-Glutamate (R02619, EC 2.6.1.1). Catalysed by aspartate aminotransferase: FOC79_02290.
  Mercaptopyruvate => 3-Mercaptolactate. 3-Mercaptolactate + NAD+ <=> Mercaptopyruvate + NADH + H+ (R03104, EC 1.1.1.27). Catalysed by L-lactate dehydrogenase: FOC79_04535.
  L-Cysteine <=> Mercaptopyruvate. L-Cysteine + 2-Oxoglutarate <=> Mercaptopyruvate + Glutamate (R00896, EC 2.6.1.1). Catalysed by aspartate aminotransferase: FOC79_02290.
  L-Cysteate <=> 3-Sulfopyruvate. L-Cysteate + 2-Oxoglutarate <=> 3-Sulfopyruvate + L-Glutamate (R02433, EC 2.6.1.1). Catalysed by aspartate aminotransferase: FOC79_02290.
  L-Cystine => Thiocysteine. L-Cystine + H2O <=> Pyruvate + Ammonia + Thiocysteine (R02408, EC 4.4.1.13). Catalysed by cysteine-S-conjugate beta-lyase: FOC79_08450.
  L-Serine => Dehydroalanine. L-Serine <=> Dehydroalanine + H2O (R00590, EC 4.3.1.17). Catalysed by L-serine dehydratase: FOC79_07475, sdaAA (FOC79_07480).
  O-Phospho-L-serine => L-Cysteine. O-Phospho-L-serine + Hydrogen sulfide <=> L-Cysteine + Orthophosphate (R07274, EC 2.5.1.47). Catalysed by cysteine synthase: FOC79_02175.

[Modules complete in this genome]
  Cysteine biosynthesis, serine => cysteine (M00021)
  Methionine biosynthesis, aspartate => homoserine => methionine (M00017)
